Cortisol synthesis and secretion - Antechinus flavipes (yellow-footed antechinus)
KEGG pathway afz04927
Organism: Antechinus flavipes (yellow-footed antechinus) (Eukaryotes > Animals > Mammals > other Metatheria)
Derived from the reference map by orthology, which does not show that the pathway is active here.
Class: Organismal Systems > Endocrine system

Interactions and regulation (reference wiring, genes placed by orthology):
  Key: -> activation, -| inhibition, => induced expression, =| repressed expression, --- binding, -+- dissociation, ..> indirect effect, -/- lost interaction, ... state change.
  MC2R --- MRAP
  AGT -> AGTR1
  AGTR1 -> GNA11/127541331 [GNAQ]
  GNA11/127541331 [GNAQ] -> PLCB3 group (PLCB3, PLCB4, PLCB1, PLCB2)
  GNA11/127541331 [GNAQ] -| KCNK2 (indirect effect)
  PLCB3 group -> D-myo-Inositol 1,4,5-trisphosphate
  D-myo-Inositol 1,4,5-trisphosphate -> ITPR1/ITPR2/ITPR3
  KCNK2 -> CACNA1G/CACNA1H/CACNA1I (indirect effect)
  MC2R -> GNAS
  GNAS -> ADCY1 group (ADCY1, ADCY2, ADCY3, ADCY4, ADCY5, ADCY6, ADCY7, ADCY8, ADCY9)
  ADCY1 group -> 3',5'-Cyclic AMP
  3',5'-Cyclic AMP -> PRKACA group (PRKACA, PRKACB, 127543087 [PKA], 127548938 [PKA])
  PRKACA group -| KCNK2
  PRKACA group -> NR5A1; NR4A1; SP1; PBX1; CREB1 group (CREB1, ATF2, ATF4, CREB3L2, CREB3L1, CREB3, CREB3L3, CREB3L4, CREB5, ATF6B)
  NR5A1 => 127544520 [CYP11B1]; 127551531 [CYP17A]; STAR; NCEH1
  CREB1 group => STAR; 127544520 [CYP11B1]; 127551531 [CYP17A]; NCEH1
  PBX1 => 127544520 [CYP11B1]; 127551531 [CYP17A]; STAR; NCEH1
  SP1 => 127544520 [CYP11B1]; 127551531 [CYP17A]; STAR; NCEH1
  NR4A1 => 127544520 [CYP11B1]; 127551531 [CYP17A]; STAR; NCEH1
  NR0B1 -| NR5A1
  Calcium cation -| KCNK2

Genes:
  127559197: 3beta-hydroxy-Delta5-steroid dehydrogenase / steroid Delta-isomerase [K00070; EC 1.1.1.145, 5.3.3.1]
  127544520: steroid 11beta-monooxygenase [K00497; EC 1.14.15.4]
  127551988: cholesterol monooxygenase (side-chain-cleaving) [K00498; EC 1.14.15.6]
  127551531: steroid 17alpha-monooxygenase / 17alpha-hydroxyprogesterone deacetylase [K00512; EC 1.14.14.19, 1.14.14.32]
  127561099: steroid 21-monooxygenase [K00513; EC 1.14.14.16]
  AGTR1 (127552968): type-1 angiotensin II receptor [K04166]
  MC2R (127544055): melanocortin 2 receptor [K04200]
  127543087: cAMP-dependent protein kinase catalytic subunit alpha [K04345; EC 2.7.11.11]
  PRKACA (127544835): cAMP-dependent protein kinase catalytic subunit alpha [K04345; EC 2.7.11.11]
  127548938: cAMP-dependent protein kinase catalytic subunit alpha-like [K04345; EC 2.7.11.11]
  PRKACB (127563015): cAMP-dependent protein kinase catalytic subunit beta isoform X1 [K04345; EC 2.7.11.11]
  ATF4 (127538329): LOW QUALITY PROTEIN: cyclic AMP-dependent transcription factor ATF-4 [K04374]
  ATF2 (127554549): cyclic AMP-dependent transcription factor ATF-2 [K04450]
  NR4A1 (127539484): nuclear receptor subfamily 4 group A member 1 [K04465]
  GNAS (127548965): guanine nucleotide-binding protein G(s) subunit alpha [K04632]
  127541331: guanine nucleotide-binding protein G(q) subunit alpha [K04634]
  GNA11 (127545247): guanine nucleotide-binding protein subunit alpha-11 [K04635]
  SP1 (127539187): LOW QUALITY PROTEIN: transcription factor Sp1 [K04684]
  CACNA1C (127564847): voltage-dependent L-type calcium channel subunit alpha-1C [K04850]
  CACNA1D (127550201): voltage-dependent L-type calcium channel subunit alpha-1D [K04851]
  CACNA1F (127543177): LOW QUALITY PROTEIN: voltage-dependent L-type calcium channel subunit alpha-1F [K04853]
  CACNA1G (127560056): voltage-dependent calcium channel T type alpha-1G [K04854]
  CACNA1H (127543365): voltage-dependent calcium channel T type alpha-1H [K04855]
  CACNA1I (127538773): voltage-dependent calcium channel T type alpha-1I [K04856]
  CACNA1S (127562742): voltage-dependent L-type calcium channel subunit alpha-1S isoform X1 [K04857]
  KCNA4 (127540290): potassium voltage-gated channel Shaker-related subfamily A member 4 [K04877]
  KCNK2 (127562548): potassium channel subfamily K member 2 [K04913]
  KCNK3 (127548764): potassium channel subfamily K member 3 [K04914]
  ITPR1 (127551451): inositol 1,4,5-trisphosphate receptor type 1 isoform X1 [K04958]
  ITPR2 (127539174): inositol 1,4,5-trisphosphate receptor type 2 [K04959]
  ITPR3 (127561144): inositol 1,4,5-trisphosphate receptor type 3 isoform X1 [K04960]
  PLCB3 (127539641): 1-phosphatidylinositol 4,5-bisphosphate phosphodiesterase beta-3 isoform X1 [K05858; EC 3.1.4.11]
  PLCB4 (127548499): 1-phosphatidylinositol 4,5-bisphosphate phosphodiesterase beta-4 isoform X1 [K05858; EC 3.1.4.11]
  PLCB1 (127548500): 1-phosphatidylinositol 4,5-bisphosphate phosphodiesterase beta-1 isoform X1 [K05858; EC 3.1.4.11]
  PLCB2 (127549225): 1-phosphatidylinositol 4,5-bisphosphate phosphodiesterase beta-2 isoform X1 [K05858; EC 3.1.4.11]
  CREB1 (127553178): cyclic AMP-responsive element-binding protein 1 isoform X1 [K05870]
  ADCY1 (127544134): adenylate cyclase 1 [K08041; EC 4.6.1.1]
  ADCY2 (127543614): adenylate cyclase 2 [K08042; EC 4.6.1.1]
  ADCY3 (127548786): adenylate cyclase 3 [K08043; EC 4.6.1.1]
  ADCY4 (127551100): adenylate cyclase 4 [K08044; EC 4.6.1.1]
  ADCY5 (127554148): adenylate cyclase 5 [K08045; EC 4.6.1.1]
  ADCY6 (127564773): adenylate cyclase 6 [K08046; EC 4.6.1.1]
  ADCY7 (127550695): adenylate cyclase 7 [K08047; EC 4.6.1.1]
  ADCY8 (127544457): adenylate cyclase 8 [K08048; EC 4.6.1.1]
  ADCY9 (127542142): adenylate cyclase 9 [K08049; EC 4.6.1.1]
  NR5A1 (127550563): steroidogenic factor 1 [K08560]
  NR0B1 (127557909): nuclear receptor subfamily 0 group B member 1 [K08562]
  CREB5 (127539046): cyclic AMP-responsive element-binding protein 5 isoform X1 [K09047]
  CREB3L2 (127538146): cyclic AMP-responsive element-binding protein 3-like protein 2 [K09048]
  CREB3L1 (127539809): cyclic AMP-responsive element-binding protein 3-like protein 1 [K09048]
  CREB3 (127540403): cyclic AMP-responsive element-binding protein 3 [K09048]
  CREB3L3 (127544947): cyclic AMP-responsive element-binding protein 3-like protein 3 isoform X1 [K09048]
  CREB3L4 (127559872): cyclic AMP-responsive element-binding protein 3-like protein 4 [K09048]
  ATF6B (127561098): cyclic AMP-dependent transcription factor ATF-6 beta isoform X1 [K09049]
  PBX1 (127562970): pre-B-cell leukemia transcription factor 1 isoform X1 [K09355]
  AGT (127559679): angiotensinogen [K09821]
  LDLR (127544754): low-density lipoprotein receptor isoform X1 [K12473]
  SCARB1 (127545383): scavenger receptor class B member 1 isoform X1 [K13885]
  NCEH1 (127552880): neutral cholesterol ester hydrolase 1 [K14349; EC 3.1.1.-]
  ORAI1 (127545441): calcium release-activated calcium channel protein 1 [K16056]
  STAR (127548232): steroidogenic acute regulatory protein, mitochondrial [K16931]
  MRAP (127553885): melanocortin-2 receptor accessory protein [K22398]
